Mycobacterium avium subsp. paratuberculosis PICSAR68

Carbohydrate-active enzymes of this genome, by CAZy family (locus or protein name [GenBank protein]).
Taxonomy ID: 1770
Lineage: cellular organisms; Bacteria; Bacillati; Actinomycetota; Actinomycetes; Mycobacteriales; Mycobacteriaceae; Mycobacterium; Mycobacterium avium complex (MAC); Mycobacterium avium
Glycoside Hydrolases (GH) in 40 proteins; GlycosylTransferases (GT) in 50 proteins; Carbohydrate Esterases (CE) in 17 proteins; Carbohydrate-Binding Modules (CBM) in 5 proteins

GH3 (2): KYG70_00745 [UKO72751.1]; KYG70_00425 [UKO72695.1]
GH5 (2): KYG70_18265 [UKO71827.1]; KYG70_09490 [UKO74259.1]
GH6 (1): KYG70_18290 [UKO71831.1]
GH13 (4): KYG70_11475 [UKO70656.1]; KYG70_13130 (TreY) [UKO70937.1]; KYG70_01235 (TreS) [UKO72831.1]; KYG70_07060 [UKO73850.1]
GH15 (2): KYG70_12530 [UKO70839.1]; KYG70_08190 [UKO74663.1]
GH16 (2): KYG70_19965 [UKO72122.1]; KYG70_11095 [UKO74533.1]
GH38 (1): KYG70_21665 [UKO72417.1]
GH57 (1): KYG70_03700 [UKO73265.1]
GH65 (1): KYG70_01420 [UKO72863.1]
GH76 (1): KYG70_20280 [UKO72174.1]
GH77 (1): KYG70_11915 (MalQ) [UKO70735.1]
GH92 (1): KYG70_21425 [UKO72380.1]
GH172 (1): KYG70_17970 [UKO71779.1]
GH176 (1): KYG70_15395 [UKO71323.1]
GH178 (1): KYG70_11075 [UKO74530.1]
GH183 (3): KYG70_15345 [UKO71314.1]; KYG70_18135 [UKO71804.1]; KYG70_18270 [UKO71828.1]
GHnc (11): KYG70_16695 [UKO71547.1]; KYG70_11375 [UKO70638.1]; KYG70_15550 [UKO71348.1]; KYG70_14675 [UKO71199.1]; KYG70_14595 [UKO74764.1]; KYG70_07555 [UKO73939.1]; KYG70_11060 [UKO74527.1]; KYG70_06425 [UKO73747.1]; KYG70_22680 [UKO74880.1]; KYG70_03985 [UKO74595.1]; KYG70_07900 [UKO73988.1]
GT1 (7): KYG70_14755 (fragment) [UKO71214.1]; KYG70_14750 (fragment) [UKO71213.1]; KYG70_19735 [UKO72084.1]; KYG70_03140 [UKO73167.1]; KYG70_04825 [UKO73461.1]; KYG70_04725 [UKO73441.1]; KYG70_11025 [UKO74521.1]
GT2 (10): KYG70_13320 [UKO70971.1]; KYG70_18515 [UKO71867.1]; KYG70_02690 [UKO73088.1]; KYG70_13340 (fragment) [UKO70975.1]; KYG70_02705 [UKO73091.1]; KYG70_17470 [UKO71691.1]; KYG70_21845 (MftF) [UKO72450.1]; KYG70_18660 [UKO71892.1]; KYG70_21200 [UKO72339.1]; KYG70_02010 (fragment) [UKO74568.1]
GT4 (14): KYG70_15400 [UKO71324.1]; KYG70_21295 [UKO72358.1]; KYG70_20885 (MshA) [UKO72285.1]; KYG70_00545 [UKO72718.1]; KYG70_02795 [UKO73109.1]; KYG70_02710 [UKO73092.1]; KYG70_14780 [UKO71219.1]; KYG70_14740 [UKO71212.1]; KYG70_09105 [UKO74189.1]; KYG70_11065 [UKO74528.1]; KYG70_05615 [UKO73600.1]; KYG70_03695 [UKO73264.1]; KYG70_09720 (PimB) [UKO74303.1]; KYG70_06360 (GlgA) [UKO73736.1]
GT9 (1): KYG70_02665 [UKO73084.1]
GT20 (1): KYG70_16770 [UKO71561.1]
GT28 (1): KYG70_09865 (MurG) [UKO74328.1]
GT35 (1): KYG70_07065 (GlgP) [UKO73851.1]
GT39 (1): KYG70_14835 [UKO74768.1]
GT51 (2): KYG70_19420 [UKO72025.1]; KYG70_17685 (Pona2) [UKO71727.1]
GT53 (3): KYG70_18555 [UKO71873.1]; KYG70_18575 [UKO71877.1]; KYG70_18580 (EmbB) [UKO71878.1]
GT83 (2): KYG70_19970 [UKO72123.1]; KYG70_12765 [UKO70876.1]
GT87 (2): KYG70_06060 [UKO73684.1]; KYG70_09755 [UKO74309.1]
GT89 (1): KYG70_18645 [UKO74823.1]
GT119 (2): KYG70_09860 (FtsW) [UKO74327.1]; KYG70_19660 [UKO72070.1]
GTnc (2): KYG70_02715 [UKO73093.1]; KYG70_14745 [UKO74766.1]
CE1 (4): KYG70_11365 [UKO70636.1]; KYG70_01220 [UKO72828.1]; KYG70_18640 [UKO71889.1]; KYG70_18635 [UKO74822.1]
CE4 (1): KYG70_05695 [UKO73614.1]
CE5 (10): KYG70_22250 [UKO72522.1]; KYG70_18000 [UKO71784.1]; KYG70_01400 [UKO72861.1]; KYG70_09230 [UKO74213.1]; KYG70_01755 [UKO74565.1]; KYG70_10995 [UKO74516.1]; KYG70_11085 [UKO74532.1]; KYG70_22245 [UKO74874.1]; KYG70_12035 [UKO74720.1]; KYG70_07710 [UKO74649.1]
CE14 (2): KYG70_14360 (McA) [UKO71149.1]; KYG70_06115 (MshB) [UKO73693.1]
CBM2 (1): KYG70_10850 [UKO74491.1]
CBM48+GH13 (4): KYG70_13125 (GlgX) [UKO70936.1]; KYG70_13135 (TreZ) [UKO70938.1]; KYG70_02620 (GlgX) [UKO73077.1]; KYG70_07055 (GlgB) [UKO73849.1]